Organism: Candidatus Blochmanniella vafra str. BVAF. Proteins placed by automatic annotation (unreviewed entries).

Member: glycerol-3-phosphate dehydrogenase [NAD(P)(+)] (EC 1.1.1.94); glycerol-3-phosphate dehydrogenase (NAD(+)) (EC 1.1.1.8). Genes: gpsA (BVAF_607, E8Q783)
  sn-glycerol 3-phosphate + NAD(+) = dihydroxyacetone phosphate + NADH + H(+) [RHEA:11092]
  sn-glycerol 3-phosphate + NADP(+) = dihydroxyacetone phosphate + NADPH + H(+) [RHEA:11096]

Pathway: glycerophospholipid metabolism (membrane lipid metabolism) in Candidatus Blochmanniella vafra str. BVAF.
